Pathway: Lipopolysaccharide biosynthesis - Orbus sturtevantii
KEGG pathway osv00540
Organism: Orbus sturtevantii (Prokaryotes > Bacteria > other Gammaproteobacteria > Orbus)
Projected from a reference pathway through KEGG orthologs, so not all of it need apply to this organism.
Only part of this genome's gene assignments is listed here.
Class: Metabolism > Glycan biosynthesis and metabolism

[KDO2-lipid A biosynthesis, Raetz pathway, LpxL-LpxM type (module M00060, partly present)]
Step 1: UDP-N-acetyl-alpha-D-glucosamine => UDP-3-O-(3-hydroxytetradecanoyl)-N-acetylglucosamine. (3R)-3-Hydroxytetradecanoyl-[acyl-carrier protein] + UDP-N-acetyl-alpha-D-glucosamine <=> Acyl-carrier protein + UDP-3-O-(3-hydroxytetradecanoyl)-N-acetylglucosamine (R04567, EC 2.3.1.129). Catalysed by UDP-N-acetylglucosamine acyltransferase: lpxA (RHO12_08735).
Step 2: UDP-3-O-(3-hydroxytetradecanoyl)-N-acetylglucosamine => UDP-3-O-(3-hydroxytetradecanoyl)-D-glucosamine. UDP-3-O-(3-hydroxytetradecanoyl)-N-acetylglucosamine + H2O <=> UDP-3-O-(3-hydroxytetradecanoyl)-D-glucosamine + Acetate (R04587, EC 3.5.1.108). Catalysed by UDP-3-O-[3-hydroxymyristoyl] N-acetylglucosamine deacetylase: lpxC (RHO12_06300).
Step 3: UDP-3-O-(3-hydroxytetradecanoyl)-D-glucosamine => UDP-2,3-bis(3-hydroxytetradecanoyl)glucosamine. UDP-3-O-(3-hydroxytetradecanoyl)-D-glucosamine + (3R)-3-Hydroxytetradecanoyl-[acyl-carrier protein] <=> UDP-2,3-bis(3-hydroxytetradecanoyl)glucosamine + Acyl-carrier protein (R04550, EC 2.3.1.191). Catalysed by UDP-3-O-[3-hydroxymyristoyl] glucosamine N-acyltransferase: lpxD (RHO12_07200).
Step 4: UDP-2,3-bis(3-hydroxytetradecanoyl)glucosamine => Lipid X. Reaction R04549.
Step 5: UDP-2,3-bis(3-hydroxytetradecanoyl)glucosamine + Lipid X => Lipid A disaccharide. UDP-2,3-bis(3-hydroxytetradecanoyl)glucosamine + Lipid X <=> UDP + Lipid A disaccharide (R04606, EC 2.4.1.182). Catalysed by lipid-A-disaccharide synthase: lpxB (RHO12_08740).
Step 6: Lipid A disaccharide => 2,3,2'3'-Tetrakis(3-hydroxytetradecanoyl)-D-glucosaminyl-1,6-beta-D-glucosamine 1,4'-bisphosphate. ATP + Lipid A disaccharide <=> ADP + 2,3,2'3'-Tetrakis(3-hydroxytetradecanoyl)-D-glucosaminyl-1,6-beta-D-glucosamine 1,4'-bisphosphate (R04657, EC 2.7.1.130). Catalysed by tetraacyldisaccharide 4'-kinase: lpxK (RHO12_04615).
Step 7: 2,3,2'3'-Tetrakis(3-hydroxytetradecanoyl)-D-glucosaminyl-1,6-beta-D-glucosamine 1,4'-bisphosphate => 3-Deoxy-D-manno-octulosonyl-lipid IV(A). 2,3,2'3'-Tetrakis(3-hydroxytetradecanoyl)-D-glucosaminyl-1,6-beta-D-glucosamine 1,4'-bisphosphate + CMP-3-deoxy-D-manno-octulosonate <=> 3-Deoxy-D-manno-octulosonyl-lipid IV(A) + CMP (R04658, EC 2.4.99.12). Catalysed by 3-deoxy-D-manno-octulosonic-acid transferase: waaA (RHO12_10135).
Step 8: 3-Deoxy-D-manno-octulosonyl-lipid IV(A) => KDO2-lipid IVA. 3-Deoxy-D-manno-octulosonyl-lipid IV(A) + CMP-3-deoxy-D-manno-octulosonate <=> KDO2-lipid IVA + CMP (R05074, EC 2.4.99.13). Catalysed by 3-deoxy-D-manno-octulosonic-acid transferase: waaA.
Step 9: KDO2-lipid IVA => Lauroyl-KDO2-lipid IV(A). Dodecanoyl-[acyl-carrier protein] + KDO2-lipid IVA <=> Lauroyl-KDO2-lipid IV(A) + Acyl-carrier protein (R05146, EC 2.3.1.241). Catalysed by Kdo2-lipid IVA lauroyltransferase/acyltransferase: lpxL (RHO12_10920), lpxL (RHO12_10925).
Step 10: Lauroyl-KDO2-lipid IV(A) => KDO2-lipid A. Reaction R05075.

[Further reactions]
- Lipid IIA => Lipid IIB. Palmitoylphosphatidylcholine + Lipid IIA <=> 2-Acyl-sn-glycero-3-phosphocholine + Lipid IIB (R12206, EC 2.3.1.251). Catalysed by lipid IVA palmitoyltransferase: pagP (RHO12_12380).
- 2,3,2'3'-Tetrakis(3-hydroxytetradecanoyl)-D-glucosaminyl-1,6-beta-D-glucosamine 1,4'-bisphosphate => Lipid IVB. Palmitoylphosphatidylcholine + 2,3,2'3'-Tetrakis(3-hydroxytetradecanoyl)-D-glucosaminyl-1,6-beta-D-glucosamine 1,4'-bisphosphate <=> 2-Acyl-sn-glycero-3-phosphocholine + Lipid IVB (R12187, EC 2.3.1.251). Catalysed by lipid IVA palmitoyltransferase: pagP.
- Deacyl-lipid IVA => Deacyl-lipid IVB. Palmitoylphosphatidylcholine + Deacyl-lipid IVA <=> 2-Acyl-sn-glycero-3-phosphocholine + Deacyl-lipid IVB (R12200, EC 2.3.1.251). Catalysed by lipid IVA palmitoyltransferase: pagP.
- KDO2-lipid A => C16-KDO2-lipid A. Palmitoylphosphatidylcholine + KDO2-lipid A <=> 2-Acyl-sn-glycero-3-phosphocholine + C16-KDO2-lipid A (R12211, EC 2.3.1.251). Catalysed by lipid IVA palmitoyltransferase: pagP.
- Octadecanoyl-[acyl-carrier protein] + H. pylori KDO2-lipid IVA <=> Stearoyl-KDO2-lipid IVA + Acyl-carrier protein (R12193, EC 2.3.1.-). Catalysed by Kdo2-lipid IVA lauroyltransferase/acyltransferase: lpxL.
- 3-Deoxy-D-manno-octulosonyl-lipid IV(A) + CMP-3-deoxy-D-manno-octulosonate <=> Di[3-deoxy-D-manno-octulosonyl]-lipid IV(A) + CMP (R06285, EC 2.4.99.13). Catalysed by 3-deoxy-D-manno-octulosonic-acid transferase: waaA.

[Other genes on the map]
- rfaF (RHO12_05700): lipopolysaccharide heptosyltransferase II [K02843; EC 2.4.99.24]
